Protein homeostasis > ubiquitin-proteasome system > ubiquitin-fold protein conjugation > ubiquitin conjugation (ubiquitylation) > ubiquitin-ligase E3 activities > RING-domain E3 ligase activities > RING-H2-class ligase activities > ATL-subclass ligase
Arabidopsis thaliana, MapMan bin assignment (MapMan store resource 532)

Identifier: 19.2.2.1.4.3.3.1
Parent bin: Protein homeostasis > ubiquitin-proteasome system > ubiquitin-fold protein conjugation > ubiquitin conjugation (ubiquitylation) > ubiquitin-ligase E3 activities > RING-domain E3 ligase activities > RING-H2-class ligase activities

Genes assigned to this bin (76):
- AT2G34000 (RING/U-box superfamily protein)
- AT1G74410 (RING/U-box superfamily protein)
- AT5G40250 (RING/U-box superfamily protein)
- MEE16 (RING/U-box superfamily protein)
- AT1G23980 (RING/U-box superfamily protein)
- AT5G05280 (RING/U-box superfamily protein)
- AT3G10910 (RING/U-box superfamily protein)
- ATL4H (RING/U-box superfamily protein)
- AT2G25410 (RING/U-box superfamily protein)
- ATL3 (RING/U-box superfamily protein)
- AT4G10150 (RING/U-box superfamily protein)
- AT2G27940 (RING/U-box superfamily protein)
- AT4G09100 (RING/U-box superfamily protein)
- ATL9 (RING/U-box superfamily protein)
- AT4G15975 (RING/U-box superfamily protein)
- AT5G17600 (RING/U-box superfamily protein)
- AT5G06490 (RING/U-box superfamily protein)
- AT5G43420 (RING/U-box superfamily protein)
- AT2G46495 (RING/U-box superfamily protein)
- ATL43 (RING/U-box superfamily protein)
- AT4G33565 (RING/U-box superfamily protein)
- ATL1F (RING/U-box superfamily protein)
- ATL6 (RING/U-box superfamily protein)
- AT1G33480 (RING/U-box superfamily protein)
- AT2G46494 (RING/U-box superfamily protein)
- RING1 (RING/U-box superfamily protein)
- AT5G57750 (RING/U-box superfamily protein)
- AT1G72200 (RING/U-box superfamily protein)
- NIP2 (NEP-interacting protein 2)
- AT1G49210 (RING/U-box superfamily protein)
- AT5G66070 (RING/U-box superfamily protein)
- AT1G53820 (RING/U-box superfamily protein)
- AT5G42200 (RING/U-box superfamily protein)
- AT5G01880 (RING/U-box superfamily protein)
- AT3G61550 (RING/U-box superfamily protein)
- AT2G34990 (RING/U-box superfamily protein)
- RHA3A (RING-H2 finger A3A)
- AT1G20823 (RING/U-box superfamily protein)
- AT2G35910 (RING/U-box superfamily protein)
- AT4G35840 (RING/U-box superfamily protein)
- AT2G42350 (RING/U-box superfamily protein)
- AT3G20395 (RING/U-box superfamily protein)
- AT4G17920 (RING/U-box superfamily protein)
- ATL15 (RING/U-box superfamily protein)
- AT3G48030 (hypoxia-responsive family protein / zinc finger (C3HC4-type RING finger) family protein)
- CNI1 (carbon/nitrogen insensitive 1)
- RHA3B (RING-H2 finger A3B)
- AT4G10160 (RING/U-box superfamily protein)
- AT2G46493 (RING/U-box superfamily protein)
- AT4G30400 (RING/U-box superfamily protein)
- AT1G72220 (RING/U-box superfamily protein)
- AT5G46650 (RING/U-box superfamily protein)
- AT3G18930 (RING/U-box superfamily protein)
- AT2G35420 (RING/U-box superfamily protein)
- AT5G53110 (RING/U-box superfamily protein)
- AT1G49200 (RING/U-box superfamily protein)
- AT2G46160 (RING/U-box superfamily protein)
- AT3G03550 (RING/U-box superfamily protein)
- AT2G42360 (RING/U-box superfamily protein)
- AT4G40070 (RING/U-box superfamily protein)
- AT1G04360 (RING/U-box superfamily protein)
- AT2G20030 (RING/U-box superfamily protein)
- AT3G14320 (Zinc finger, C3HC4 type (RING finger) family protein)
- ATL4 (TOXICOS EN LEVADURA 4)
- AT4G09130 (RING/U-box superfamily protein)
- AT4G09120 (RING/U-box superfamily protein)
- ATL8 (RING/U-box superfamily protein)
- AT2G47560 (RING/U-box superfamily protein)
- AT1G49220 (RING/U-box superfamily protein)
- AT4G09110 (RING/U-box superfamily protein)
- AT4G28890 (RING/U-box superfamily protein)
- ATL2 (TOXICOS EN LEVADURA 2)
- ATL5
- AT1G35330 (RING/U-box superfamily protein)
- AT4G24015 (RING/U-box superfamily protein)
- AT1G49230 (RING/U-box superfamily protein)
